One subsystem of EMBL GEMs Streptomyces ghanaensis ATCC 14672, a genome-scale metabolic model of Streptomyces ghanaensis ATCC 14672: 3 reactions and 8 genes.
The model file names no subsystems; reactions are grouped by the subsystem or pathway that their identifiers have in BiGG, VMH, KEGG or MetaCyc, so a group may be only a fragment of its pathway.

- Crotonoyl-CoA + H+ + NADH → Butanoyl-CoA + NAD+ in the cytosol. Acyl-CoA dehydrogenase (butanoyl-CoA) (EC 1.3.99.2), encoded by WP_004979237.1 or WP_004987750.1 or WP_004990160.1 or WP_004990788.1 or WP_043495534.1.
- H+ + Trans-Hex-2-enoyl-CoA + NADH → Hexanoyl-CoA (n-C6:0CoA) + NAD+ in the cytosol. Acyl-CoA dehydrogenase (hexanoyl-CoA) (EC 1.3.1.44), encoded by WP_004979237.1 or WP_004990160.1 or WP_004990788.1.
- ATP + CoA + Tetradecanoate (n-C14:0) → AMP + Diphosphate + Tetradecanoyl-CoA (n-C14:0CoA) in the cytosol. Fatty acid  CoA ligase  tetradecanoate, encoded by WP_004978596.1 or WP_004981639.1 or WP_050793715.1.

Genes: WP_004979237.1, WP_004987750.1, WP_004990160.1, WP_004990788.1, WP_043495534.1, WP_004978596.1, WP_004981639.1, WP_050793715.1

Subsystem: Fatty Acid Degradation